Membrane Metabolism in Micromonospora purpureochromogenes DSM 43821
Subsystem of EMBL GEMs Micromonospora purpureochromogenes DSM 43821, a genome-scale metabolic model of Micromonospora purpureochromogenes DSM 43821. It holds 9 reactions and 2 genes.
The model file names no subsystems; reactions are grouped by the subsystem or pathway that their identifiers have in BiGG, VMH, KEGG or MetaCyc, so a group may be only a fragment of its pathway.

reaction | equation | compartment | EC | gene rule | PMID
FASm220 | 3 H+ + (S)-Methylmalonyl-CoA + 2 Nicotinamide adenine dinucleotide phosphate - reduced + Arachidic acid → CO2 + Coenzyme A + H2O + 2 Nicotinamide adenine dinucleotide phosphate + Methyl behenic acid | cytosol | - | WP_088961147.1 | -
FASm240 | 3 H+ + (S)-Methylmalonyl-CoA + 2 Nicotinamide adenine dinucleotide phosphate - reduced + Methyl behenic acid → CO2 + Coenzyme A + H2O + 2 Nicotinamide adenine dinucleotide phosphate + Dimethyl lignoceric acid | cytosol | - | WP_088961147.1 | -
FASm260 | 3 H+ + (S)-Methylmalonyl-CoA + 2 Nicotinamide adenine dinucleotide phosphate - reduced + Dimethyl lignoceric acid → CO2 + Coenzyme A + H2O + 2 Nicotinamide adenine dinucleotide phosphate + Tri-methyl hexacosanoate | cytosol | - | WP_088961147.1 | -
FASm280 | 3 H+ + (S)-Methylmalonyl-CoA + 2 Nicotinamide adenine dinucleotide phosphate - reduced + Tri-methyl hexacosanoate → CO2 + Coenzyme A + H2O + 2 Nicotinamide adenine dinucleotide phosphate + Tetra-methyl octacosanoate | cytosol | - | WP_088961147.1 | -
PDIMAS | 2 H+ + 2 Tetra-methyl octacosanoate + Phthiocerol A → 2 H2O + Phthiocerol dimycocerosate A (Mtb) | cytosol | - | - | -
PREPTHS | 14 H+ + 2 Malonyl-CoA + 2 (S)-Methylmalonyl-CoA + 10 Nicotinamide adenine dinucleotide phosphate - reduced + Eicosanoyl-ACP (n-C20:0) → 2 CO2 + 4 Coenzyme A + 5 H2O + 10 Nicotinamide adenine dinucleotide phosphate + Phthiocerol precursor bound ACP | cytosol | - | - | -
PREPHACPH | H2O + Phthiocerol precursor bound ACP → Acyl carrier protein + H+ + Phthiocerol precursor | cytosol | - | WP_088964739.1 | -
PHTHDLS | H+ + Phthiocerol precursor → CO2 + Phthiodolone | cytosol | - | - | -
PHTHS | S-Adenosyl-L-methionine + Nicotinamide adenine dinucleotide phosphate - reduced + Phthiodolone → S-Adenosyl-L-homocysteine + Nicotinamide adenine dinucleotide phosphate + Phthiocerol A | cytosol | - | - | -

Genes: WP_088961147.1, WP_088964739.1